DNA damage response > nucleotide excision repair (NER) > global genome nucleotide excision repair (GG-NER) > multifunctional centrin (CEN1/2)
Tripterygium wilfordii, MapMan bin assignment (PLAZA 5.0)

Identifier: 14.6.1.1
Parent bin: DNA damage response > nucleotide excision repair (NER) > global genome nucleotide excision repair (GG-NER)

Genes assigned to this bin (1):
- TWI09G1594
